S-adenosylmethioninamine biosynthesis in Dickeya chrysanthemi Ech1591

Class: Amine and polyamine biosynthesis. Proteins placed by automatic annotation (unreviewed entries).

Sub-pathway: S-adenosylmethioninamine from S-adenosyl-L-methionine
Step 1 of 1: adenosylmethionine decarboxylase (EC 4.1.1.50). Genes: speD (Dd1591_1015, C6CNG6)
  S-adenosyl-L-methionine + H(+) = S-adenosyl 3-(methylsulfanyl)propylamine + CO2 [RHEA:15981]
